GMP biosynthesis in Cecembia lonarensis LW9

Class: Purine metabolism. Proteins placed by automatic annotation (unreviewed entries).

Other members. Genes: guaA_2 (B879_02577, K1L9F5)
